Valine, leucine and isoleucine biosynthesis in unclassified Clostridiales 2 (metagenomic species pangenome msp_1185)
Subsystem of Gut microbiome atlas model msp_1185, a genome-scale metabolic model of unclassified Clostridiales 2 (metagenomic species pangenome msp_1185). It holds 8 reactions.
The model file names no subsystems; reactions are grouped by the subsystem or pathway that their identifiers have in BiGG, VMH, KEGG or MetaCyc, so a group may be only a fragment of its pathway.

1. 3-Carboxy-3-hydroxy-4-methylpentanoate 3-methyl-2-oxobutanoate-lyase (rxn00902), EC 2.3.3.13, 4.1.3.12
   H2O + Acetyl-CoA + 3-Methyl-2-oxobutanoate -> CoA + H+ + 2-Isopropylmalate  (cytosol)

2. 2-Isopropylmalate hydro-lyase (rxn02789), EC 4.2.1.33
   2-Isopropylmalate <-> H2O + 2-Isopropylmaleate  (cytosol)

3. 3-Isopropylmalate hydro-lyase (rxn02811), EC 4.2.1.33
   3-Isopropylmalate <-> H2O + 2-Isopropylmaleate  (cytosol)

4. (R)-2-Methylmalate hydro-lyase (rxn02749), EC 4.2.1.35
   D-Citramalate <-> H2O + Citraconate  (cytosol)

5. rxn02751
   H2O + Citraconate <-> D-erythro-3-Methylmalate  (cytosol)

6. (R)-2,3-Dihydroxy-3-methylbutanoate:NADP+ oxidoreductase (rxn03068), EC 1.1.1.86
   NADPH + H+ + 2-Oxo-3-hydroxyisovalerate -> NADP + 2,3-Dihydroxy-isovalerate  (cytosol)

7. (S)-2-Aceto-2-hydroxybutanoate:NADP+ oxidoreductase (isomerizing) (rxn03436), EC 1.1.1.86, 5.4.99.3
   2-Aceto-2-hydroxybutanoate <-> (R)-3-Hydroxy-3-methyl-2-oxopentanoate  (cytosol)

8. (R)-2,3-Dihydroxy-3-methylpentanoate:NADP+ oxidoreductase (rxn03435), EC 1.1.1.86
   NADPH + H+ + (R)-3-Hydroxy-3-methyl-2-oxopentanoate -> NADP + 2,3-Dihydroxy-3-methylvalerate  (cytosol)